Spermidine biosynthesis in Zymobacter palmae

Class: Amine and polyamine biosynthesis. Proteins placed by automatic annotation (unreviewed entries).

Sub-pathway: spermidine from putrescine
Step 1 of 1: spermidine synthase (EC 2.5.1.16). Genes: speE (ZBT109_2445, A0A348HHS3)
  S-adenosyl 3-(methylsulfanyl)propylamine + putrescine = S-methyl-5'-thioadenosine + spermidine + H(+) [RHEA:12721]
